DUMP biosynthesis in Seongchinamella unica

Class: Pyrimidine metabolism. Proteins placed by automatic annotation (unreviewed entries).

Sub-pathway: dUMP from dCTP (dUTP route)
Step 1 of 2: dCTP deaminase (EC 3.5.4.13). Genes: dcd (E2F43_17655, A0A4R5LPJ2)
  dCTP + H2O + H(+) = dUTP + NH4(+) [RHEA:22680]
